RNA biosynthesis > RNA polymerase II-dependent transcription > transcription elongation > SPT6-IWS1 transcription elongation complex
Cardamine hirsuta, MapMan bin assignment (PLAZA 5.0)

Identifier: 15.3.5.4
Parent bin: RNA biosynthesis > RNA polymerase II-dependent transcription > transcription elongation
Child terms with annotated genes: RNA biosynthesis > RNA polymerase II-dependent transcription > transcription elongation > SPT6-IWS1 transcription elongation complex > component SPT6 (1); RNA biosynthesis > RNA polymerase II-dependent transcription > transcription elongation > SPT6-IWS1 transcription elongation complex > component IWS1 (3)

RNA biosynthesis > RNA polymerase II-dependent transcription > transcription elongation > SPT6-IWS1 transcription elongation complex > component SPT6 (1):
CARHR057100

RNA biosynthesis > RNA polymerase II-dependent transcription > transcription elongation > SPT6-IWS1 transcription elongation complex > component IWS1 (3):
CARHR031490, CARHR225850, CARHR290430
